# Phytohormone action > brassinosteroid > biosynthesis > steroid 22-alpha-hydroxylase (DWF4)

Organism: Phyllostachys edulis
Source: MapMan bin assignment (PLAZA 5.0)

Genes assigned to this bin (2):
- PH02Gene22805
- PH02Gene32781

Identifier: 11.3.1.1
Parent bin: Phytohormone action > brassinosteroid > biosynthesis
